Organism: Azoarcus indigens. Proteins placed by automatic annotation (unreviewed entries).

Sub-pathway: D-glycero-alpha-D-manno-heptose 7-phosphate and D-glycero-beta-D-manno-heptose 7-phosphate from sedoheptulose 7-phosphate
Step 1 of 1: D-sedoheptulose-7-phosphate isomerase (EC 5.3.1.28). Genes: gmhA (C7389_109187, A0A4R6DYS2)
  2 D-sedoheptulose 7-phosphate = D-glycero-alpha-D-manno-heptose 7-phosphate + D-glycero-beta-D-manno-heptose 7-phosphate [RHEA:27489]

Pathway: D-glycero-D-manno-heptose 7-phosphate biosynthesis (carbohydrate biosynthesis) in Azoarcus indigens.
